A KEGG organism pathway
Organism: Aquimarina rhodophyticola (Prokaryotes > Bacteria > Bacteroidota > Aquimarina)
Projected from a reference pathway through KEGG orthologs, so not all of it need apply to this organism.
Only part of this genome's gene assignments is listed here.

Reaction sequence 1 (genes listed for only part of it):
1. L-Methionine => S-Adenosyl-L-methionine. Orthophosphate + Diphosphate + S-Adenosyl-L-methionine <=> ATP + L-Methionine + H2O (R00177, EC 2.5.1.6). Catalysed by S-adenosylmethionine synthetase: metK (ACE939_10680).
2. S-Adenosyl-L-methionine => S-Adenosyl-L-homocysteine. Reaction R04858.
3. S-Adenosyl-L-homocysteine => L-Homocysteine. S-Adenosyl-L-homocysteine + H2O <=> Adenosine + L-Homocysteine (R00192, EC 3.13.2.1). Catalysed by adenosylhomocysteinase: ahcY (ACE939_14200).
4. L-Serine + L-Homocysteine => L-Cystathionine. Reaction R01290.

Further reactions:
Tetrahydrofolate <=> 5,10-Methylenetetrahydrofolate. 5,10-Methylenetetrahydrofolate + Glycine + H2O <=> Tetrahydrofolate + L-Serine (R00945, EC 2.1.2.1). Catalysed by glycine hydroxymethyltransferase: glyA (ACE939_02700).
5-Methyltetrahydrofolate <=> Tetrahydrofolate. 5-Methyltetrahydrofolate + L-Homocysteine <=> Tetrahydrofolate + L-Methionine (R00946, EC 2.1.1.13). Catalysed by 5-methyltetrahydrofolate--homocysteine methyltransferase: metH (ACE939_10605).
Tetrahydrofolate <=> 5,10-Methylenetetrahydrofolate. [Protein]-S8-aminomethyldihydrolipoyllysine + Tetrahydrofolate <=> Dihydrolipoylprotein + 5,10-Methylenetetrahydrofolate + Ammonia (R04125, EC 2.1.2.10). Catalysed by glycine cleavage system T protein (aminomethyltransferase): gcvT (ACE939_05250).
5,10-Methylenetetrahydrofolate => 5-Methyltetrahydrofolate. 5-Methyltetrahydrofolate + NAD+ <=> 5,10-Methylenetetrahydrofolate + NADH + H+ (R07168, EC 1.5.1.54). Catalysed by methylenetetrahydrofolate reductase (NADH): metF (ACE939_10600).
5,10-Methenyltetrahydrofolate => Folinic acid. Folinic acid <=> 5,10-Methenyltetrahydrofolate + H2O (R02300, EC 2.1.2.10). Catalysed by glycine cleavage system T protein (aminomethyltransferase): gcvT.
10-Formyltetrahydrofolate <=> Tetrahydrofolate. 10-Formyltetrahydrofolate + 1-(5'-Phosphoribosyl)-5-amino-4-imidazolecarboxamide <=> Tetrahydrofolate + 1-(5'-Phosphoribosyl)-5-formamido-4-imidazolecarboxamide (R04560, EC 2.1.2.3). Catalysed by phosphoribosylaminoimidazolecarboxamide formyltransferase / IMP cyclohydrolase: purH (ACE939_11620).

Other genes on the map:
lpdA (ACE939_02710): dihydrolipoyl dehydrogenase [K00382; EC 1.8.1.4]
lpdA (ACE939_05950): dihydrolipoyl dehydrogenase [K00382; EC 1.8.1.4]
gcvH (ACE939_11325): glycine cleavage system H protein [K02437]

The pathway described above: One carbon pool by folate - Aquimarina rhodophyticola
KEGG pathway arho00670
Class: Metabolism > Metabolism of cofactors and vitamins
